Path2Models BMID000000140726: Novobiocin biosynthesis
Organism: Thalassiosira pseudonana CCMP1335
1 reaction and 5 genes.
The model assigns no subsystems; reactions are grouped by the KEGG pathway of their KEGG reaction, so a group may be only a fragment of its pathway. Arrows are two-way because the pipeline did not curate directions.

1. L-tyrosine:2-oxoglutarate aminotransferase (MNXR32524_i), EC 2.6.1.1, 2.6.1.5, 2.6.1.57, 2.6.1.9
   2-oxoglutarate + L-tyrosine zwitterion <=> 3-(4-hydroxyphenyl)pyruvate + L-glutamate  (intracellular)
   Genes: THAPSDRAFT_268594 or THAPSDRAFT_12030 or AAT2 [THAPSDRAFT_31424] or AAT1_2 [THAPS_269248] or THAPSDRAFT_26560

Genes: THAPSDRAFT_268594, THAPSDRAFT_12030, AAT2, AAT1_2, THAPSDRAFT_26560